cinnamate esters biosynthesis

Organism: Miscanthus sinensis
Source: MsinensisCyc enzyme list, placed on PMN pathways by enzyme name (computationally predicted pathway/genome database)

Reactions in order:
1. UDP-α-D-glucose + trans-cinnamate => UDP + trans-cinnamoyl-β-D-glucoside (EC 2.4.1.177; CINNAMATE-GLUCOSYLTRANSFERASE-RXN)
   enzyme: trans-cinnamate glucosyltransferase, encoded by Misin18G122400, Misin16G190400, Misin06G212000, Misin05G067300, Misin05G239600, Misin06G211800, Misin05G067400, MisinT250000, Misin02G072000, Misin01G082600, Misin04G176000, Misin04G176100, Misin01G440300, Misin03G300300, MisinT127500, MisinT127700, Misin06G048000, Misin06G211900

Genes (18): Misin18G122400, Misin16G190400, Misin06G212000, Misin05G067300, Misin05G239600, Misin06G211800, Misin05G067400, MisinT250000, Misin02G072000, Misin01G082600, Misin04G176000, Misin04G176100, Misin01G440300, Misin03G300300, MisinT127500, MisinT127700, Misin06G048000, Misin06G211900

Identifier: PWY-5968
Pathway class: Cinnamate Biosynthesis
Evidence in the reference record: computational

Summary (from the reference record of this pathway):
Fragaria x ananassa fruits accumulate cinnamoyl glucose esters during fruit ripening. These esters may be the precursors of the extensive secondary metabolites that contribute to aroma and flavor of the fully ripe fruits. These glucosides either serves as storage compounds, activated intermediates or as bioactive defense compounds [PMID 17323078]. In Vanilla planifolia cultures, the induction of UDP-glc;trans cinnamic acid glucosyl-transferase happens after 24 hours after being elicited with kinetin [PMID 16668858]. trans-cinnamoyl-β-D-glucoside is an intermediate in the chlorogenic acid biosynthesis of Ipomoea batatas [PMID 6231280].
